MapMan bin: Photosynthesis > photophosphorylation > photosystem II > repair and reassembly cycle > assembly factor (MET1)
Species: Arabidopsis thaliana
Database: MapMan bin assignment (PLAZA 5.0)
Identifier: 1.1.1.4.7
Parent bin: Photosynthesis > photophosphorylation > photosystem II > repair and reassembly cycle

Genes assigned to this bin (1):
- ZKT (protein containing PDZ domain, a K-box domain, and a TPR region)
